Transport, Inner Membrane in Ornithinibacillus halophilus IBRC M 10683
Subsystem of EMBL GEMs Ornithinibacillus halophilus IBRC M 10683, a genome-scale metabolic model of Ornithinibacillus halophilus IBRC M 10683. It holds 100 reactions and 36 genes.
The model file names no subsystems; reactions are grouped by the subsystem or pathway that their identifiers have in BiGG, VMH, KEGG or MetaCyc, so a group may be only a fragment of its pathway.

1. 1,2 diacylglycerol transport via flipping (periplasm to cytoplasm, n-C12:0)
   1,2-Diacyl-sn-glycerol (didodecanoyl, n-C12:0) [periplasm] -> 1,2-Diacyl-sn-glycerol (didodecanoyl, n-C12:0) [cytosol]

2. 1,2 diacylglycerol transport via flipping (periplasm to cytoplasm, n-C14:0)
   1,2-Diacyl-sn-glycerol (ditetradecanoyl, n-C14:0) [periplasm] -> 1,2-Diacyl-sn-glycerol (ditetradecanoyl, n-C14:0) [cytosol]

3. 1,2 diacylglycerol transport via flipping (periplasm to cytoplasm, n-C18:1)
   1,2-Diacyl-sn-glycerol (dioctadec-11-enoyl, n-C18:1) [periplasm] -> 1,2-Diacyl-sn-glycerol (dioctadec-11-enoyl, n-C18:1) [cytosol]

4. 2-Acyl-sn-glycero-3-phosphatidate (n-C18:0) transporter via facilitated diffusion (periplasm)
   2-octadecanoyl-sn-glycerol 3-phosphate [periplasm] -> 2-octadecanoyl-sn-glycerol 3-phosphate [cytosol]

5. 2-Acyl-sn-glycero-3-phosphoethanolamine (n-C12:0) transporter via facilitated diffusion (periplasm)
   2-Acyl-sn-glycero-3-phosphoethanolamine (n-C12:0) [periplasm] -> 2-Acyl-sn-glycero-3-phosphoethanolamine (n-C12:0) [cytosol]

6. 2-Acyl-sn-glycero-3-phosphoethanolamine (n-C14:0) transporter via facilitated diffusion (periplasm)
   2-Acyl-sn-glycero-3-phosphoethanolamine (n-C14:0) [periplasm] -> 2-Acyl-sn-glycero-3-phosphoethanolamine (n-C14:0) [cytosol]

7. 2-Acyl-sn-glycero-3-phosphoethanolamine (n-C14:1) transporter via facilitated diffusion (periplasm)
   2-Acyl-sn-glycero-3-phosphoethanolamine (n-C14:1) [periplasm] -> 2-Acyl-sn-glycero-3-phosphoethanolamine (n-C14:1) [cytosol]

8. 2-Acyl-sn-glycero-3-phosphoethanolamine (n-C16:0) transporter via facilitated diffusion (periplasm)
   2-Acyl-sn-glycero-3-phosphoethanolamine (n-C16:0) [periplasm] -> 2-Acyl-sn-glycero-3-phosphoethanolamine (n-C16:0) [cytosol]

9. 2-Acyl-sn-glycero-3-phosphoethanolamine (n-C16:1) transporter via facilitated diffusion (periplasm)
   2-Acyl-sn-glycero-3-phosphoethanolamine (n-C16:1) [periplasm] -> 2-Acyl-sn-glycero-3-phosphoethanolamine (n-C16:1) [cytosol]

10. 2-Acyl-sn-glycero-3-phosphoethanolamine (n-C18:0) transporter via facilitated diffusion (periplasm)
   2-Acyl-sn-glycero-3-phosphoethanolamine (n-C18:0) [periplasm] -> 2-Acyl-sn-glycero-3-phosphoethanolamine (n-C18:0) [cytosol]

11. 2-Acyl-sn-glycero-3-phosphoethanolamine (n-C18:1) transporter via facilitated diffusion (periplasm)
   2-Acyl-sn-glycero-3-phosphoethanolamine (n-C18:1) [periplasm] -> 2-Acyl-sn-glycero-3-phosphoethanolamine (n-C18:1) [cytosol]

12. 2-Acyl-sn-glycero-3-phosphoglycerol (n-C12:0) transporter via facilitated diffusion (periplasm)
   2-Acyl-sn-glycero-3-phosphoglycerol (n-C12:0) [periplasm] -> 2-Acyl-sn-glycero-3-phosphoglycerol (n-C12:0) [cytosol]

13. 2-Acyl-sn-glycero-3-phosphoglycerol (n-C14:0) transporter via facilitated diffusion (periplasm)
   2-Acyl-sn-glycero-3-phosphoglycerol (n-C14:0) [periplasm] -> 2-Acyl-sn-glycero-3-phosphoglycerol (n-C14:0) [cytosol]

14. 2-Acyl-sn-glycero-3-phosphoglycerol (n-C16:0) transporter via facilitated diffusion (periplasm)
   2-Acyl-sn-glycero-3-phosphoglycerol (n-C16:0) [periplasm] -> 2-Acyl-sn-glycero-3-phosphoglycerol (n-C16:0) [cytosol]

15. 2-Acyl-sn-glycero-3-phosphoglycerol (n-C16:1) transporter via facilitated diffusion (periplasm)
   2-Acyl-sn-glycero-3-phosphoglycerol (n-C16:1) [periplasm] -> 2-Acyl-sn-glycero-3-phosphoglycerol (n-C16:1) [cytosol]

16. 2-Acyl-sn-glycero-3-phosphoglycerol (n-C18:0) transporter via facilitated diffusion (periplasm)
   2-Acyl-sn-glycero-3-phosphoglycerol (n-C18:0) [periplasm] -> 2-Acyl-sn-glycero-3-phosphoglycerol (n-C18:0) [cytosol]

17. 2-Acyl-sn-glycero-3-phosphoglycerol (n-C18:1) transporter via facilitated diffusion (periplasm)
   2-Acyl-sn-glycero-3-phosphoglycerol (n-C18:1) [periplasm] -> 2-Acyl-sn-glycero-3-phosphoglycerol (n-C18:1) [cytosol]

18. 2DHGLCNkt tpp
   H+ [periplasm] + 2-Dehydro-D-gluconate [periplasm] -> H+ [cytosol] + 2-Dehydro-D-gluconate [cytosol]

19. 4-hydroxybenzoaldehyde transport in via proton symport  (periplasm)
   H+ [periplasm] + 4-Hydroxybenzaldehyde [periplasm] -> H+ [cytosol] + 4-Hydroxybenzaldehyde [cytosol]

20. 4 hydroxyphenylacetate transport in via proton symport periplasm
   H+ [periplasm] + 4-Hydroxyphenylacetate [periplasm] -> H+ [cytosol] + 4-Hydroxyphenylacetate [cytosol]
   Genes: WP_072887059.1

21. Acetoacetate transport via proton symport  (periplasm)
   Acetoacetate [periplasm] + H+ [periplasm] <-> Acetoacetate [cytosol] + H+ [cytosol]
   Genes: WP_072891289.1

22. Adenine transport via proton symport (reversible) (periplasm)
   Adenine [periplasm] + H+ [periplasm] <-> Adenine [cytosol] + H+ [cytosol]
   Genes: WP_072889094.1

23. Adenosine transport in via proton symport (periplasm)
   Adenosine [periplasm] + H+ [periplasm] <-> Adenosine [cytosol] + H+ [cytosol]
   Genes: WP_072890360.1

24. D-alanyl-D-alanine (DalaDala) transport via ABC system (periplasm)
   ATP [cytosol] + H2O [cytosol] + D-Alanyl-D-alanine [periplasm] -> ADP [cytosol] + D-Alanyl-D-alanine [cytosol] + H+ [cytosol] + Phosphate [cytosol]
   Genes: (WP_072888186.1 and WP_072888187.1 and WP_072888191.1 and WP_072888201.1 and WP_072890658.1) or (WP_072888186.1 and WP_072888187.1 and WP_072888201.1 and WP_072890087.1 and WP_072890088.1) or (WP_072888186.1 and WP_072888187.1 and WP_072888201.1 and WP_072890087.1 and WP_072890658.1)

25. L-arabinose transport via proton antiport (periplasm)
   L-Arabinose [cytosol] + H+ [periplasm] -> H+ [cytosol] + L-Arabinose [periplasm]
   Genes: WP_072889287.1

26. L-asparagine reversible transport via proton symport (periplasm)
   L-Asparagine [periplasm] + H+ [periplasm] <-> L-Asparagine [cytosol] + H+ [cytosol]
   Genes: WP_072890282.1

27. L-aspartate transport in via proton symport (periplasm)
   L-Aspartate [periplasm] + H+ [periplasm] -> L-Aspartate [cytosol] + H+ [cytosol]
   Genes: WP_072891228.1

28. Butyrate transport via proton symport, reversible (periplasm)
   Butyrate (n-C4:0) [periplasm] + H+ [periplasm] <-> Butyrate (n-C4:0) [cytosol] + H+ [cytosol]
   Genes: WP_072891289.1

29. Benzaldehyde transport in via proton symport (periplasm)
   H+ [periplasm] + Benzaldehyde [periplasm] -> H+ [cytosol] + Benzaldehyde [cytosol]

30. Catechol transport via diffusion   periplasm
   Catechol [periplasm] <-> Catechol [cytosol]

31. L-Cysteinylglycine (Cys-Gly) transport via ABC system (periplasm)
   ATP [cytosol] + H2O [cytosol] + Cys-Gly [periplasm] -> ADP [cytosol] + Cys-Gly [cytosol] + H+ [cytosol] + Phosphate [cytosol]
   Genes: (WP_072888186.1 and WP_072888187.1 and WP_072888191.1 and WP_072888201.1 and WP_072890658.1) or (WP_072888186.1 and WP_072888187.1 and WP_072888201.1 and WP_072890087.1 and WP_072890088.1) or (WP_072888186.1 and WP_072888187.1 and WP_072888201.1 and WP_072890087.1 and WP_072890658.1)

32. CO2 transporter via diffusion (periplasm)
   CO2 [periplasm] <-> CO2 [cytosol]
   Genes: none (spontaneous)

33. D-carnitine outward transport (H+ antiport)
   D-Carnitine [periplasm] + H+ [periplasm] <-> D-Carnitine [cytosol] + H+ [cytosol]
   Genes: WP_072892163.1

34. L-carnitine outward transport (H+ antiport)
   L-Carnitine [periplasm] + H+ [periplasm] <-> L-Carnitine [cytosol] + H+ [cytosol]
   Genes: WP_072892163.1

35. Cytidine transport in via proton symport (periplasm)
   Cytidine [periplasm] + H+ [periplasm] <-> Cytidine [cytosol] + H+ [cytosol]
   Genes: WP_072890360.1

36. Deoxyadenosine transport in via proton symport (periplasm)
   Deoxyadenosine [periplasm] + H+ [periplasm] -> Deoxyadenosine [cytosol] + H+ [cytosol]
   Genes: WP_072890360.1

37. D-alanine transport in via proton symport (periplasm)
   D-Alanine [periplasm] + H+ [periplasm] -> D-Alanine [cytosol] + H+ [cytosol]

38. Deoxycytidine transport in via proton symport (periplasm)
   Deoxycytidine [periplasm] + H+ [periplasm] -> Deoxycytidine [cytosol] + H+ [cytosol]
   Genes: WP_072890360.1

39. Deoxyuridine transport in via proton symport (periplasm)
   Deoxyuridine [periplasm] + H+ [periplasm] -> Deoxyuridine [cytosol] + H+ [cytosol]
   Genes: WP_072890360.1

40. Ethanol reversible transport via diffusion (periplasm)
   Ethanol [periplasm] <-> Ethanol [cytosol]
   Genes: none (spontaneous)

41. Fatty-acid--CoA ligase (isovalerate transport via vectoral Co-A coupling)
   ATP [cytosol] + CoA [cytosol] + H+ [periplasm] + 3-Methylbutanoic acid [periplasm] -> AMP [cytosol] + H+ [cytosol] + Diphosphate [cytosol] + Isovaleryl-CoA [cytosol]

42. D-galacturonate transport via proton symport, reversible (periplasm)
   D-Galacturonate [periplasm] + H+ [periplasm] <-> D-Galacturonate [cytosol] + H+ [cytosol]
   Genes: WP_072890276.1

43. D-gluconate transport via proton symport, reversible (periplasm)
   D-Gluconate [periplasm] + H+ [periplasm] <-> D-Gluconate [cytosol] + H+ [cytosol]
   Genes: WP_072890681.1

44. D-glucuronate transport via proton symport, reversible (periplasm)
   D-Glucuronate [periplasm] + H+ [periplasm] <-> D-Glucuronate [cytosol] + H+ [cytosol]
   Genes: WP_072890276.1

45. L-glutamate transport via proton symport, reversible (periplasm)
   L-Glutamate [periplasm] + H+ [periplasm] <-> L-Glutamate [cytosol] + H+ [cytosol]
   Genes: WP_072891228.1

46. Glycerol transport via channel (periplasm)
   Glycerol [cytosol] <-> Glycerol [periplasm]
   Genes: none (spontaneous)

47. Glutathione export via ABC system (cytoplasm to periplasm)
   ATP [cytosol] + Reduced glutathione [cytosol] + H2O [cytosol] -> ADP [cytosol] + H+ [cytosol] + Phosphate [cytosol] + Reduced glutathione [periplasm]
   Genes: WP_072890383.1 or (WP_072888104.1 and WP_072888106.1)

48. Guanine transport in via proton symport (periplasm)
   Guanine [periplasm] + H+ [periplasm] -> Guanine [cytosol] + H+ [cytosol]
   Genes: WP_072889094.1

49. H2O transport via diffusion (periplasm)
   H2O [periplasm] <-> H2O [cytosol]
   Genes: none (spontaneous)

50. Hexanoate transport via proton symport, reversible (periplasm)
   H+ [periplasm] + Hexanoate (n-C6:0) [periplasm] <-> H+ [cytosol] + Hexanoate (n-C6:0) [cytosol]
   Genes: WP_072891289.1

51. L-histidine reversible transport via proton symport (periplasm)
   H+ [periplasm] + L-Histidine [periplasm] <-> H+ [cytosol] + L-Histidine [cytosol]
   Genes: WP_072890282.1

52. Hypoxanthine transport in via proton symport (periplasm)
   H+ [periplasm] + Hypoxanthine [periplasm] -> H+ [cytosol] + Hypoxanthine [cytosol]
   Genes: WP_072889094.1

53. Methanol reversible transport via diffusion (periplasm)
   Methanol [periplasm] <-> Methanol [cytosol]
   Genes: none (spontaneous)

54. Nitrate transport via ABC system (periplasm), EC 3.6.3.26
   ATP [cytosol] + H2O [cytosol] + Nitrate [periplasm] -> ADP [cytosol] + H+ [cytosol] + Nitrate [cytosol] + Phosphate [cytosol]

55. Oxalate:Formate antiporter (periplasm)
   Formate [cytosol] + Oxalate [periplasm] <-> Oxalate [cytosol] + Formate [periplasm]

56. Phosphatidate transport via ABC system (n-C12:0, periplasm)
   ATP [cytosol] + H2O [cytosol] + 1,2-didodecanoyl-sn-glycerol 3-phosphate [cytosol] -> ADP [cytosol] + H+ [cytosol] + Phosphate [cytosol] + 1,2-didodecanoyl-sn-glycerol 3-phosphate [periplasm]
   Genes: WP_072889348.1 or WP_072891413.1

57. Phosphatidate transport via ABC system (n-C14:0, periplasm)
   ATP [cytosol] + H2O [cytosol] + 1,2-ditetradecanoyl-sn-glycerol 3-phosphate [cytosol] -> ADP [cytosol] + H+ [cytosol] + Phosphate [cytosol] + 1,2-ditetradecanoyl-sn-glycerol 3-phosphate [periplasm]
   Genes: WP_072889348.1 or WP_072891413.1

58. Phosphatidate transport via ABC system (n-C18:0, periplasm)
   ATP [cytosol] + H2O [cytosol] + 1,2-dioctadecanoyl-sn-glycerol 3-phosphate [cytosol] -> ADP [cytosol] + H+ [cytosol] + Phosphate [cytosol] + 1,2-dioctadecanoyl-sn-glycerol 3-phosphate [periplasm]
   Genes: WP_072889348.1 or WP_072891413.1

59. Phosphatidate transport via ABC system (n-C18:1, periplasm)
   ATP [cytosol] + H2O [cytosol] + 1,2-dioctadec-11-enoyl-sn-glycerol 3-phosphate [cytosol] -> ADP [cytosol] + H+ [cytosol] + Phosphate [cytosol] + 1,2-dioctadec-11-enoyl-sn-glycerol 3-phosphate [periplasm]
   Genes: WP_072889348.1 or WP_072891413.1

60. Phosphatidylethanolamine transport via ABC system (n-C12:0, periplasm)
   ATP [cytosol] + H2O [cytosol] + Phosphatidylethanolamine (didodecanoyl, n-C12:0) [cytosol] -> ADP [cytosol] + H+ [cytosol] + Phosphate [cytosol] + Phosphatidylethanolamine (didodecanoyl, n-C12:0) [periplasm]
   Genes: WP_072889348.1 or WP_072891413.1

61. Phosphatidylethanolamine transport via ABC system (n-C14:0, periplasm)
   ATP [cytosol] + H2O [cytosol] + Phosphatidylethanolamine (ditetradecanoyl, n-C14:0) [cytosol] -> ADP [cytosol] + H+ [cytosol] + Phosphate [cytosol] + Phosphatidylethanolamine (ditetradecanoyl, n-C14:0) [periplasm]
   Genes: WP_072889348.1 or WP_072891413.1

62. Phosphatidylethanolamine transport via ABC system (n-C14:1, periplasm)
   ATP [cytosol] + H2O [cytosol] + Phosphatidylethanolamine (ditetradec-7-enoyl, n-C14:1) [cytosol] -> ADP [cytosol] + H+ [cytosol] + Phosphate [cytosol] + Phosphatidylethanolamine (ditetradec-7-enoyl, n-C14:1) [periplasm]
   Genes: WP_072889348.1 or WP_072891413.1

63. Phosphatidylethanolamine transport via ABC system (n-C16:0, periplasm)
   ATP [cytosol] + H2O [cytosol] + Phosphatidylethanolamine (dihexadecanoyl, n-C16:0) [cytosol] -> ADP [cytosol] + H+ [cytosol] + Phosphate [cytosol] + Phosphatidylethanolamine (dihexadecanoyl, n-C16:0) [periplasm]
   Genes: WP_072889348.1 or WP_072891413.1

64. Phosphatidylethanolamine transport via ABC system (n-C16:1, periplasm)
   ATP [cytosol] + H2O [cytosol] + Phosphatidylethanolamine (dihexadec-9enoyl, n-C16:1) [cytosol] -> ADP [cytosol] + H+ [cytosol] + Phosphate [cytosol] + Phosphatidylethanolamine (dihexadec-9enoyl, n-C16:1) [periplasm]
   Genes: WP_072889348.1 or WP_072891413.1

65. Phosphatidylethanolamine transport via ABC system (n-C18:0, periplasm)
   ATP [cytosol] + H2O [cytosol] + Phosphatidylethanolamine (dioctadecanoyl, n-C18:0) [cytosol] -> ADP [cytosol] + H+ [cytosol] + Phosphate [cytosol] + Phosphatidylethanolamine (dioctadecanoyl, n-C18:0) [periplasm]
   Genes: WP_072889348.1 or WP_072891413.1

66. Phosphatidylethanolamine transport via ABC system (n-C18:1, periplasm)
   ATP [cytosol] + H2O [cytosol] + Phosphatidylethanolamine (dioctadec-11-enoyl, n-C18:1) [cytosol] -> ADP [cytosol] + H+ [cytosol] + Phosphate [cytosol] + Phosphatidylethanolamine (dioctadec-11-enoyl, n-C18:1) [periplasm]
   Genes: WP_072889348.1 or WP_072891413.1

67. Phosphatidylglycerol transport via ABC system (n-C12:0, periplasm)
   ATP [cytosol] + H2O [cytosol] + Phosphatidylglycerol (didodecanoyl, n-C12:0) [cytosol] -> ADP [cytosol] + H+ [cytosol] + Phosphate [cytosol] + Phosphatidylglycerol (didodecanoyl, n-C12:0) [periplasm]
   Genes: WP_072889348.1 or WP_072891413.1

68. Phosphatidylglycerol transport via ABC system (n-C14:0, periplasm)
   ATP [cytosol] + H2O [cytosol] + Phosphatidylglycerol (ditetradecanoyl, n-C14:0) [cytosol] -> ADP [cytosol] + H+ [cytosol] + Phosphate [cytosol] + Phosphatidylglycerol (ditetradecanoyl, n-C14:0) [periplasm]
   Genes: WP_072889348.1 or WP_072891413.1

69. Phosphatidylglycerol transport via ABC system (n-C16:0, periplasm)
   ATP [cytosol] + H2O [cytosol] + Phosphatidylglycerol (dihexadecanoyl, n-C16:0) [cytosol] -> ADP [cytosol] + H+ [cytosol] + Phosphate [cytosol] + Phosphatidylglycerol (dihexadecanoyl, n-C16:0) [periplasm]
   Genes: WP_072889348.1 or WP_072891413.1

70. Phosphatidylglycerol transport via ABC system (n-C16:1, periplasm)
   ATP [cytosol] + H2O [cytosol] + Phosphatidylglycerol (dihexadec-9-enoyl, n-C16:1) [cytosol] -> ADP [cytosol] + H+ [cytosol] + Phosphate [cytosol] + Phosphatidylglycerol (dihexadec-9-enoyl, n-C16:1) [periplasm]
   Genes: WP_072889348.1 or WP_072891413.1

71. Phosphatidylglycerol transport via ABC system (n-C18:0, periplasm)
   ATP [cytosol] + H2O [cytosol] + Phosphatidylglycerol (dioctadecanoyl, n-C18:0) [cytosol] -> ADP [cytosol] + H+ [cytosol] + Phosphate [cytosol] + Phosphatidylglycerol (dioctadecanoyl, n-C18:0) [periplasm]
   Genes: WP_072889348.1 or WP_072891413.1

72. Phosphatidylglycerol transport via ABC system (n-C18:1, periplasm)
   ATP [cytosol] + H2O [cytosol] + Phosphatidylglycerol (dioctadec-11-enoyl, n-C18:1) [cytosol] -> ADP [cytosol] + H+ [cytosol] + Phosphate [cytosol] + Phosphatidylglycerol (dioctadec-11-enoyl, n-C18:1) [periplasm]
   Genes: WP_072889348.1 or WP_072891413.1

73. Phosphatidylglycerophosphate transport via ABC system (n-C12:0, periplasm)
   ATP [cytosol] + H2O [cytosol] + Phosphatidylglycerophosphate (didodecanoyl, n-C12:0) [cytosol] -> ADP [cytosol] + H+ [cytosol] + Phosphate [cytosol] + Phosphatidylglycerophosphate (didodecanoyl, n-C12:0) [periplasm]
   Genes: WP_072889348.1 or WP_072891413.1

74. Phosphatidylglycerophosphate transport via ABC system (n-C14:0, periplasm)
   ATP [cytosol] + H2O [cytosol] + Phosphatidylglycerophosphate (ditetradecanoyl, n-C14:0) [cytosol] -> ADP [cytosol] + H+ [cytosol] + Phosphate [cytosol] + Phosphatidylglycerophosphate (ditetradecanoyl, n-C14:0) [periplasm]
   Genes: WP_072889348.1 or WP_072891413.1

75. Phosphatidylglycerophosphate transport via ABC system (n-C16:0, periplasm)
   ATP [cytosol] + H2O [cytosol] + Phosphatidylglycerophosphate (dihexadecanoyl, n-C16:0) [cytosol] -> ADP [cytosol] + H+ [cytosol] + Phosphate [cytosol] + Phosphatidylglycerophosphate (dihexadecanoyl, n-C16:0) [periplasm]
   Genes: WP_072889348.1 or WP_072891413.1

76. Phosphatidylglycerophosphate transport via ABC system (n-C16:1, periplasm)
   ATP [cytosol] + H2O [cytosol] + Phosphatidylglycerophosphate (dihexadec-9-enoyl, n-C16:1) [cytosol] -> ADP [cytosol] + H+ [cytosol] + Phosphate [cytosol] + Phosphatidylglycerophosphate (dihexadec-9-enoyl, n-C16:1) [periplasm]
   Genes: WP_072889348.1 or WP_072891413.1

77. Phosphatidylglycerophosphate transport via ABC system (n-C18:0, periplasm)
   ATP [cytosol] + H2O [cytosol] + Phosphatidylglycerophosphate (dioctadecanoyl, n-C18:0) [cytosol] -> ADP [cytosol] + H+ [cytosol] + Phosphate [cytosol] + Phosphatidylglycerophosphate (dioctadecanoyl, n-C18:0) [periplasm]
   Genes: WP_072889348.1 or WP_072891413.1

78. Phosphatidylglycerophosphate transport via ABC system (n-C18:1, periplasm)
   ATP [cytosol] + H2O [cytosol] + Phosphatidylglycerophosphate (dioctadec-11-enoyl, n-C18:1) [cytosol] -> ADP [cytosol] + H+ [cytosol] + Phosphate [cytosol] + Phosphatidylglycerophosphate (dioctadec-11-enoyl, n-C18:1) [periplasm]
   Genes: WP_072889348.1 or WP_072891413.1

79. Protoheme transport via ABC system (periplasm), EC 3.6.3.41
   ATP [cytosol] + H2O [cytosol] + Protoheme [cytosol] -> ADP [cytosol] + H+ [cytosol] + Phosphate [cytosol] + Protoheme [periplasm]
   Genes: WP_072887765.1 and WP_072887767.1 and WP_072887774.1

80. Pantothenate sodium symporter (periplasm)
   Sodium [periplasm] + (R)-Pantothenate [periplasm] -> Sodium [cytosol] + (R)-Pantothenate [cytosol]
   Genes: WP_072891462.1

81. Na+/Propionate symporter (periplasm)
   Sodium [periplasm] + Propionate (n-C3:0) [periplasm] -> Sodium [cytosol] + Propionate (n-C3:0) [cytosol]
   Genes: WP_072888579.1

82. L-Prolinylglycine (Pro-Gly) transport via ABC system (periplasm)
   ATP [cytosol] + H2O [cytosol] + L-Prolinylglycine [periplasm] -> ADP [cytosol] + H+ [cytosol] + Phosphate [cytosol] + L-Prolinylglycine [cytosol]
   Genes: (WP_072888186.1 and WP_072888187.1 and WP_072888191.1 and WP_072888201.1 and WP_072890658.1) or (WP_072888186.1 and WP_072888187.1 and WP_072888201.1 and WP_072890087.1 and WP_072890088.1) or (WP_072888186.1 and WP_072888187.1 and WP_072888201.1 and WP_072890087.1 and WP_072890658.1)

83. L-proline reversible transport via proton symport (periplasm)
   H+ [periplasm] + L-Proline [periplasm] <-> H+ [cytosol] + L-Proline [cytosol]
   Genes: WP_072890282.1 or WP_072892163.1

84. Na+/Proline-L symporter (periplasm)
   Sodium [periplasm] + L-Proline [periplasm] -> Sodium [cytosol] + L-Proline [cytosol]
   Genes: WP_072888579.1

85. Putrescine transport via ABC system (periplasm), EC 3.6.3.31
   ATP [cytosol] + H2O [cytosol] + Putrescine [periplasm] -> ADP [cytosol] + H+ [cytosol] + Phosphate [cytosol] + Putrescine [cytosol]
   Genes: WP_072891508.1

86. Taurine transport via ABC system (periplasm), EC 3.6.3.36
   ATP [cytosol] + H2O [cytosol] + Taurine [periplasm] -> ADP [cytosol] + H+ [cytosol] + Phosphate [cytosol] + Taurine [cytosol]

87. Thymidine transport in via proton symport (periplasm)
   H+ [periplasm] + Thymidine [periplasm] <-> H+ [cytosol] + Thymidine [cytosol]
   Genes: WP_072890360.1

88. L-tyrosine reversible transport via proton symport (periplasm)
   H+ [periplasm] + L-Tyrosine [periplasm] <-> H+ [cytosol] + L-Tyrosine [cytosol]
   Genes: WP_072890282.1 or WP_084063299.1

89. Uracil transport in via proton symport (periplasm)
   H+ [periplasm] + Uracil [periplasm] -> H+ [cytosol] + Uracil [cytosol]
   Genes: WP_072891869.1

90. Uridine transport in via proton symport (periplasm)
   H+ [periplasm] + Uridine [periplasm] <-> H+ [cytosol] + Uridine [cytosol]
   Genes: WP_072890360.1

91. Xanthine transport in via proton symport (periplasm)
   H+ [periplasm] + Xanthine [periplasm] -> H+ [cytosol] + Xanthine [cytosol]
   Genes: WP_072892095.1

92. Xanthine reversible transport (periplasm)
   Xanthine [periplasm] <-> Xanthine [cytosol]

93. L-cysteine export via ABC system (cytoplasm to periplasm), EC 3.6.3.21
   ATP [cytosol] + L-Cysteine [cytosol] + H2O [cytosol] -> ADP [cytosol] + H+ [cytosol] + Phosphate [cytosol] + L-Cysteine [periplasm]
   Genes: WP_072888104.1 and WP_072888106.1

94. L-cysteine uptake via ABC system (periplasm), EC 3.6.3.21
   ATP [cytosol] + H2O [cytosol] + L-Cysteine [periplasm] -> ADP [cytosol] + L-Cysteine [cytosol] + H+ [cytosol] + Phosphate [cytosol]
   Genes: WP_072888013.1 and WP_072889873.1 and WP_072891847.1

95. D-arabinose transport via proton symport (periplasm)
   H+ [periplasm] + D Arabinose [periplasm] -> H+ [cytosol] + D Arabinose [cytosol]

96. D-arabinose transport via proton antiport (periplasm)
   H+ [periplasm] + D Arabinose [cytosol] -> H+ [cytosol] + D Arabinose [periplasm]
   Genes: WP_072888443.1 or WP_072889287.1

97. Lactose transport via proton aniport (periplasm)
   Lactose [cytosol] + H+ [periplasm] -> H+ [cytosol] + Lactose [periplasm]
   Genes: WP_072889287.1

98. Lactose transport via proton symport (periplasm)
   H+ [periplasm] + Lactose [periplasm] <-> H+ [cytosol] + Lactose [cytosol]

99. Melibiose transport in via symport (periplasm)
   H+ [periplasm] + Melibiose [periplasm] -> H+ [cytosol] + Melibiose [cytosol]
   Genes: WP_072891639.1

100. Melibiose transport in via antiport (periplasm)
   Melibiose [cytosol] + H+ [periplasm] -> H+ [cytosol] + Melibiose [periplasm]
   Genes: WP_072889287.1

Genes: WP_072887059.1, WP_072891289.1, WP_072889094.1, WP_072890360.1, WP_072888186.1, WP_072888187.1, WP_072888191.1, WP_072888201.1, WP_072890658.1, WP_072890087.1, WP_072890088.1, WP_072889287.1, WP_072890282.1, WP_072891228.1, WP_072892163.1, WP_072888104.1, WP_072888106.1, WP_072888013.1, WP_072889873.1, WP_072891847.1, WP_072888443.1, WP_072890276.1, WP_072890681.1, WP_072890383.1, WP_072891639.1, WP_072889348.1, WP_072891413.1, WP_072887765.1, WP_072887767.1, WP_072887774.1, WP_072891462.1, WP_072888579.1, WP_072891508.1, WP_084063299.1, WP_072891869.1, WP_072892095.1